Organism: Solanum lycopersicum
Source: MapMan bin assignment (MapMan store resource 539)

Outer envelope insertion system (2):
LOC101255143, Solyc10g024330

Outer envelope TOC system (11):
- LOC100736525 (heat shock protein binding protein)
- LOC101248612
- LOC101248855
- LOC101256889 (chaperone protein dnaJ 8, chloroplastic-like)
- LOC101258595
- LOC101267995
- Solyc01g005030
- Solyc01g111240
- Solyc07g007650
- Solyc11g043010
- TOC75-III (outer envelope membrane protein)

Inner envelope TIC system (63):
- LOC101245302 (protein TIC 62, chloroplastic)
- LOC101247099 (protein TIC 100)
- LOC101251351 (protein TIC 40, chloroplastic)
- LOC101251926 (protein TIC 22-like, chloroplastic)
- LOC101252762 (protein TIC 55, chloroplastic)
- LOC101254686 (probable inactive ATP-dependent zinc metalloprotease FTSHI 4, chloroplastic)
- LOC101255321 (short-chain dehydrogenase TIC 32, chloroplastic)
- LOC101255688 (protein TIC 22, chloroplastic)
- LOC101255724 (protein TIC 56, chloroplastic)
- LOC101256833 (ATP-dependent zinc metalloprotease FTSH 12, chloroplastic)
- LOC101258230 (short-chain dehydrogenase TIC 32, chloroplastic-like)
- LOC101258263 (protein TIC 20-I, chloroplastic)
- LOC101258831 (probable inactive ATP-dependent zinc metalloprotease FTSHI 3, chloroplastic)
- LOC101258932 (malate dehydrogenase, chloroplastic)
- LOC101261938 (short-chain dehydrogenase TIC 32, chloroplastic-like)
- LOC101263407 (protein TIC 20-I, chloroplastic)
- LOC101267641 (protein TIC110, chloroplastic)
- p61242
- q2mi42
- Solyc00g500037
- Solyc00g500042
- Solyc00g500043
- Solyc00g500046
- Solyc00g500081
- Solyc00g500088
- Solyc00g500125
- Solyc00g500126
- Solyc00g500128
- Solyc00g500147
- Solyc00g500148
- Solyc00g500198
- Solyc00g500239
- Solyc00g500278
- Solyc00g500304
- Solyc00g500324
- Solyc00g500327
- Solyc01g017110
- Solyc01g017290
- Solyc02g011920
- Solyc02g014790
- Solyc03g013490
- Solyc03g025370
- Solyc03g025390
- Solyc03g025410
- Solyc03g078010
- Solyc04g024540
- Solyc04g024580
- Solyc04g039770
- Solyc04g050840
- Solyc08g029400
- Solyc08g067860
- Solyc09g015470
- Solyc09g031820
- Solyc09g031840
- Solyc09g061465
- Solyc09g091070
- Solyc10g019000
- Solyc11g021063
- Solyc11g021067
- Solyc11g062050
- Solyc11g063577
- Solyc12g035790
- Solyc12g044400

Inner envelope Sec2 post-import insertion system (3):
LOC101255133 LOC101245062 Solyc11g005020

Thylakoid membrane Sec1 system (2):
- LOC101250048 (protein translocase subunit SECA1, chloroplastic)
- LOC101263722 (preprotein translocase subunit SCY1, chloroplastic)

Thylakoid membrane Tat system (3):
- LOC101260611 (sec-independent protein translocase protein TATB, chloroplastic)
- LOC101261162 (sec-independent protein translocase protein TATA, chloroplastic)
- LOC101263905 (sec-independent protein translocase protein TATC, chloroplastic)

Thylakoid membrane SRP insertion system (8):
LOC104649487, LOC101251012, LOC101257600, LOC101266487, LOC101263960, LOC101252687, LOC101251215, LOC101257139

Thylakoid tail-anchored insertion system (2):
LOC101267482 Solyc04g025160

MapMan bin: Protein translocation > chloroplast
Identifier: 23.1
Parent bin: Protein translocation
Child terms with annotated genes: Protein translocation > chloroplast > outer envelope insertion system (2); Protein translocation > chloroplast > outer envelope TOC translocation system (11); Protein translocation > chloroplast > inner envelope TIC translocation system (63); Protein translocation > chloroplast > inner envelope Sec2 post-import insertion system (3); Protein translocation > chloroplast > thylakoid membrane Sec1 translocation system (2); Protein translocation > chloroplast > thylakoid membrane Tat translocation system (3); Protein translocation > chloroplast > thylakoid membrane SRP insertion system (8); Protein translocation > chloroplast > thylakoid tail-anchored protein insertion system (2)
